Organism: Leptospirillum ferriphilum YSK. Proteins placed by automatic annotation (unreviewed entries).

Other members. Genes: Y981_12430 (A0A059Y168)

Pathway: galactose metabolism (carbohydrate metabolism) in Leptospirillum ferriphilum YSK.
